A KEGG organism pathway
Organism: Anopheles arabiensis (Eukaryotes > Animals > Insects > Diptera)
Derived from the reference map by orthology, which does not show that the pathway is active here.

## Reaction sequence 1
Step 1: L-Glutamate => 4-Aminobutanoate. L-Glutamate <=> 4-Aminobutanoate + CO2 (R00261, EC 4.1.1.15). Catalysed by glutamate decarboxylase: Gad1 (120897528).
Step 2: 4-Aminobutanoate <=> Succinate semialdehyde. 4-Aminobutanoate + 2-Oxoglutarate <=> Succinate semialdehyde + L-Glutamate (R01648, EC 2.6.1.19). Catalysed by 4-aminobutyrate aminotransferase / (S)-3-amino-2-methylpropionate transaminase: Gabat (120908630).
Step 3: Succinate semialdehyde => Succinate. Succinate semialdehyde + NAD+ + H2O <=> Succinate + NADH + H+ (R00713, EC 1.2.1.24). Catalysed by succinate-semialdehyde dehydrogenase: Ssadh (120897447).

## Further reactions
  L-Glutamate <=> Ammonia + 2-Oxoglutarate. L-Glutamate + NAD+ + H2O <=> 2-Oxoglutarate + Ammonia + NADH + H+ (R00243, EC 1.4.1.3). Catalysed by glutamate dehydrogenase (NAD(P)+): bb8 (120894360), Gdh (120902651).
  L-Glutamine + 2-Oxoglutarate => L-Glutamate. 2 L-Glutamate + NAD+ <=> L-Glutamine + 2-Oxoglutarate + NADH + H+ (R00093, EC 1.4.1.14). Catalysed by glutamate synthase (NADH): 120895665.
  L-Glutamate <=> Ammonia + 2-Oxoglutarate. L-Glutamate + NADP+ + H2O <=> 2-Oxoglutarate + Ammonia + NADPH + H+ (R00248, EC 1.4.1.3). Catalysed by glutamate dehydrogenase (NAD(P)+): bb8, Gdh.
  L-Glutamate => L-Glutamine. ATP + L-Glutamate + Ammonia <=> ADP + Orthophosphate + L-Glutamine (R00253, EC 6.3.1.2). Catalysed by glutamine synthetase: Gs2 (120895037), 120901434.
  L-Glutamine => Ammonia + L-Glutamate. L-Glutamine + H2O <=> L-Glutamate + Ammonia (R00256, EC 3.5.1.2, 6.3.5.5). Catalysed by glutaminase: GLS (120897281); carbamoyl-phosphate synthase / aspartate carbamoyltransferase / dihydroorotase: rudimentary (120906175).
  L-Glutamine => Carbamoyl phosphate. 2 ATP + L-Glutamine + HCO3- + H2O <=> 2 ADP + Orthophosphate + L-Glutamate + Carbamoyl phosphate (R00575, EC 6.3.5.5). Catalysed by carbamoyl-phosphate synthase / aspartate carbamoyltransferase / dihydroorotase: rudimentary.
  2-Oxoglutaramate => 2-Oxoglutarate. 2-Oxoglutaramate + H2O <=> 2-Oxoglutarate + Ammonia (R00269, EC 3.5.1.3). Catalysed by omega-amidase: 120894842, 120896211, 120897203.
  L-Glutamine => D-Glucosamine 6-phosphate. L-Glutamine + D-Fructose 6-phosphate <=> L-Glutamate + D-Glucosamine 6-phosphate (R00768, EC 2.6.1.16). Catalysed by glutamine---fructose-6-phosphate transaminase (isomerizing): 120900995.
  L-Glutamine => 5-Phosphoribosylamine. 5-Phosphoribosylamine + Diphosphate + L-Glutamate <=> L-Glutamine + 5-Phospho-alpha-D-ribose 1-diphosphate + H2O (R01072, EC 2.4.2.14). Catalysed by amidophosphoribosyltransferase: 120906448.
  (S)-1-Pyrroline-5-carboxylate <=> L-Glutamate. (S)-1-Pyrroline-5-carboxylate + NAD+ + 2 H2O <=> L-Glutamate + NADH + H+ (R00707, EC 1.2.1.88). Catalysed by 1-pyrroline-5-carboxylate dehydrogenase: P5CDh1 (120902650).
  (S)-1-Pyrroline-5-carboxylate <=> L-Glutamate. (S)-1-Pyrroline-5-carboxylate + NADP+ + 2 H2O <=> L-Glutamate + NADPH + H+ (R00708, EC 1.2.1.88). Catalysed by 1-pyrroline-5-carboxylate dehydrogenase: P5CDh1.
  L-Alanine <=> Pyruvate. L-Alanine + 2-Oxoglutarate <=> Pyruvate + L-Glutamate (R00258, EC 2.6.1.2). Catalysed by alanine transaminase: 120905477.
  L-Alanine => Pyruvate. L-Alanine + Glyoxylate <=> Pyruvate + Glycine (R00369, EC 2.6.1.44). Catalysed by alanine-glyoxylate transaminase / (R)-3-amino-2-methylpropionate-pyruvate transaminase: 120901399; alanine-glyoxylate transaminase / serine-glyoxylate transaminase / serine-pyruvate transaminase: Agxt (120895868), 120903496.
  2-Oxosuccinamate => Oxaloacetate. 2-Oxosuccinamate + H2O <=> Oxaloacetate + Ammonia (R00348, EC 3.5.1.3). Catalysed by omega-amidase: 120894842, 120896211, 120897203.
  L-Aspartate <=> Oxaloacetate. L-Aspartate + 2-Oxoglutarate <=> Oxaloacetate + L-Glutamate (R00355, EC 2.6.1.1). Catalysed by aspartate aminotransferase, cytoplasmic: Got1 (120893536); aspartate aminotransferase, mitochondrial: Got2 (120902614).
  D-Aspartate => Oxaloacetate. D-Aspartate + H2O + Oxygen <=> Oxaloacetate + Ammonia + Hydrogen peroxide (R00359, EC 1.4.3.1). Catalysed by D-aspartate oxidase: Daao1 (120895296).
  L-Asparagine => L-Aspartate. L-Asparagine + H2O <=> L-Aspartate + Ammonia (R00485, EC 3.5.1.1). Catalysed by L-asparaginase / beta-aspartyl-peptidase: 120899882.
  L-Aspartate <=> L-Asparagine. ATP + L-Aspartate + L-Glutamine + H2O <=> AMP + Diphosphate + L-Asparagine + L-Glutamate (R00578, EC 6.3.5.4). Catalysed by asparagine synthase (glutamine-hydrolysing): AsnS (120896715).
  L-Aspartate => N6-(1,2-Dicarboxyethyl)-AMP. GTP + IMP + L-Aspartate <=> GDP + Orthophosphate + N6-(1,2-Dicarboxyethyl)-AMP (R01135, EC 6.3.4.4). Catalysed by adenylosuccinate synthase: Adss (120893424).
  N6-(1,2-Dicarboxyethyl)-AMP => Fumarate. N6-(1,2-Dicarboxyethyl)-AMP <=> Fumarate + AMP (R01083, EC 4.3.2.2). Catalysed by adenylosuccinate lyase: Adsl (120897701).
  L-Aspartate => N-Carbamoyl-L-aspartate. Carbamoyl phosphate + L-Aspartate <=> Orthophosphate + N-Carbamoyl-L-aspartate (R01397, EC 2.1.3.2). Catalysed by carbamoyl-phosphate synthase / aspartate carbamoyltransferase / dihydroorotase: rudimentary.
  L-Aspartate => N-(L-Arginino)succinate. ATP + L-Citrulline + L-Aspartate <=> AMP + Diphosphate + N-(L-Arginino)succinate (R01954, EC 6.3.4.5). Catalysed by argininosuccinate synthase: Ass (120894248), 120897874.
  N-(L-Arginino)succinate => Fumarate. N-(L-Arginino)succinate <=> Fumarate + L-Arginine (R01086, EC 4.3.2.1). Catalysed by argininosuccinate lyase: Argl (120904899).

This pathway is Alanine, aspartate and glutamate metabolism - Anopheles arabiensis.
KEGG pathway aara00250
Class: Metabolism > Amino acid metabolism

## Modules complete in this genome
  GABA (gamma-Aminobutyrate) shunt (M00027)
